Target: Kcnd2
Organism: Rattus norvegicus (translated from human by orthology)
Identifier: A0A8I6GL23

Regulation collected from pathway and interaction resources:
1. Kcnip2 (A-type potassium channel modulatory protein KCNIP2) inhibits Kcnd2 [BioGRID, CA1, Cui2007, HINT, HPRD, Wang; PMID 11287421, 20709747, 32641494, 12451113, 12829703, 14623880, 14980201, 15358149, 35597238]
2. Dpp6 activates Kcnd2 [HINT, SIGNOR; PMID 15454437, 34552243, 35597238, 17130523]
3. Prkaca inhibits Kcnd2 [CA1, Cui2007, PhosphoSite, Wang, iPTMnet, phosphoELM; PMID 12451113, 10681507, 20045463]
4. Camk2g acts on Kcnd2 [PhosphoPoint, PhosphoSite, Sparser; PMID 15071113, 24404150]
5. Kcnip4 activates Kcnd2 [HPRD, SIGNOR; PMID 11847232, 24811166]
6. Mapk1 activates Kcnd2 [CA1, Cui2007, SIGNOR, Wang, iPTMnet; PMID 11080179, 12077183]
7. A6IKR9 acts on Kcnd2 [PhosphoPoint, PhosphoSite; PMID 15071113]
8. Camk2a activates Kcnd2 [CA1, Cui2007, PhosphoPoint, PhosphoSite, Wang; PMID 15071113]
9. Dpp10 (Inactive dipeptidyl peptidase 10) activates Kcnd2 [SIGNOR, Wang; PMID 15454437]
10. Flna activates Kcnd2 [SIGNOR; PMID 11102480]
11. Il16 acts on Kcnd2 [CellTalkDB, Cellinker, EMBRACE, Fantom5, HPRD, Ramilowski2015, iTALK; PMID 10479680]
12. Irx5 activates (majority of sources) or inhibits Kcnd2 [ExTRI, GEREDB, NTNU.Curated, SIGNOR; PMID 16239150, 18815185]
13. A0A0G2JSI8 regulates transcription of Kcnd2 [HTRIdb; PMID 20610535]
14. Binding partners, no direction known: Flnc [HPRD, Lit-BM-17; PMID 11102480]; Kcnip1 [HINT, HPRD, Lit-BM-17, SPIKE; PMID 14980207, 15358149, 34552243, 15184042, 10676964]